# MDP0000224540 targets (part 2 of 3)

Organism: Malus domestica
Source: PlantRegMap
Method: promoter scan with the factor's binding motif, no further support

Genes with the motif in their promoter, continued:
MDP0000218600, MDP0000218699, MDP0000218785, MDP0000218889, MDP0000218945, MDP0000218979, MDP0000219162, MDP0000219238, MDP0000219282, MDP0000219283, MDP0000219303, MDP0000219448, MDP0000219483, MDP0000219488, MDP0000219689, MDP0000219778, MDP0000220012, MDP0000220038, MDP0000220074, MDP0000220095, MDP0000220135, MDP0000220343, MDP0000220392, MDP0000220414, MDP0000220481,
MDP0000220589, MDP0000220590, MDP0000220633, MDP0000220731, MDP0000220873, MDP0000220906, MDP0000221093, MDP0000221150, MDP0000221157, MDP0000221187, MDP0000221211, MDP0000221259, MDP0000221374, MDP0000221400, MDP0000221424, MDP0000221436, MDP0000221479, MDP0000221498, MDP0000221523, MDP0000221561, MDP0000221589, MDP0000221795, MDP0000221889, MDP0000221924, MDP0000222098,
MDP0000222113, MDP0000222231, MDP0000222238, MDP0000222251, MDP0000222274, MDP0000222291, MDP0000222305, MDP0000222318, MDP0000222335, MDP0000222389, MDP0000222486, MDP0000222503, MDP0000222512, MDP0000222639, MDP0000222645, MDP0000222664, MDP0000222668, MDP0000222708, MDP0000222733, MDP0000222744, MDP0000222804, MDP0000222808, MDP0000222883, MDP0000222938, MDP0000222966,
MDP0000222975, MDP0000223010, MDP0000223024, MDP0000223038, MDP0000223170, MDP0000223371, MDP0000223383, MDP0000223403, MDP0000223538, MDP0000223661, MDP0000223670, MDP0000223692, MDP0000223749, MDP0000223771, MDP0000223799, MDP0000223878, MDP0000224162, MDP0000224169, MDP0000224209, MDP0000224339, MDP0000224341, MDP0000224467, MDP0000224484, MDP0000224533, MDP0000224535,
MDP0000224557, MDP0000224586, MDP0000224588, MDP0000224607, MDP0000224630, MDP0000224635, MDP0000224677, MDP0000224715, MDP0000224723, MDP0000224737, MDP0000224812, MDP0000224837, MDP0000224859, MDP0000225016, MDP0000225047, MDP0000225069, MDP0000225141, MDP0000225163, MDP0000225183, MDP0000225222, MDP0000225231, MDP0000225329, MDP0000225330, MDP0000225387, MDP0000225397,
MDP0000225404, MDP0000225437, MDP0000225483, MDP0000225509, MDP0000225524, MDP0000225539, MDP0000225652, MDP0000225698, MDP0000225718, MDP0000225764, MDP0000225791, MDP0000225839, MDP0000225851, MDP0000225942, MDP0000225980, MDP0000225995, MDP0000226045, MDP0000226125, MDP0000226648, MDP0000226683, MDP0000226719, MDP0000226755, MDP0000226759, MDP0000226786, MDP0000226952,
MDP0000227076, MDP0000227096, MDP0000227157, MDP0000227277, MDP0000227287, MDP0000227319, MDP0000227333, MDP0000227344, MDP0000227461, MDP0000227547, MDP0000227826, MDP0000227972, MDP0000228029, MDP0000228046, MDP0000228065, MDP0000228072, MDP0000228140, MDP0000228162, MDP0000228166, MDP0000228175, MDP0000228247, MDP0000228282, MDP0000228313, MDP0000228328, MDP0000228406,
MDP0000228441, MDP0000228504, MDP0000228549, MDP0000228658, MDP0000228730, MDP0000228739, MDP0000228772, MDP0000228849, MDP0000228855, MDP0000228868, MDP0000229007, MDP0000229067, MDP0000229212, MDP0000229348, MDP0000229587, MDP0000229648, MDP0000229760, MDP0000229876, MDP0000229894, MDP0000229939, MDP0000230002, MDP0000230104, MDP0000230169, MDP0000230174, MDP0000230175,
MDP0000230214, MDP0000230328, MDP0000230433, MDP0000230434, MDP0000230456, MDP0000230533, MDP0000230600, MDP0000230640, MDP0000230688, MDP0000230768, MDP0000230785, MDP0000230799, MDP0000230808, MDP0000230918, MDP0000230986, MDP0000231031, MDP0000231146, MDP0000231147, MDP0000231182, MDP0000231216, MDP0000231318, MDP0000231375, MDP0000231391, MDP0000231527, MDP0000231567,
MDP0000231650, MDP0000231671, MDP0000231711, MDP0000231712, MDP0000231718, MDP0000231826, MDP0000231873, MDP0000231923, MDP0000231945, MDP0000231978, MDP0000232004, MDP0000232025, MDP0000232030, MDP0000232031, MDP0000232032, MDP0000232047, MDP0000232101, MDP0000232179, MDP0000232306, MDP0000232307, MDP0000232324, MDP0000232350, MDP0000232454, MDP0000232512, MDP0000232665,
MDP0000232713, MDP0000232760, MDP0000232773, MDP0000232789, MDP0000232805, MDP0000232865, MDP0000232910, MDP0000232988, MDP0000232990, MDP0000233021, MDP0000233098, MDP0000233135, MDP0000233173, MDP0000233229, MDP0000233277, MDP0000233284, MDP0000233288, MDP0000233293, MDP0000233407, MDP0000233440, MDP0000233503, MDP0000233588, MDP0000233594, MDP0000233614, MDP0000233619,
MDP0000233640, MDP0000234000, MDP0000234032, MDP0000234067, MDP0000234078, MDP0000234244, MDP0000234266, MDP0000234270, MDP0000234292, MDP0000234295, MDP0000234344, MDP0000234440, MDP0000234528, MDP0000234595, MDP0000234620, MDP0000234651, MDP0000234741, MDP0000234782, MDP0000234795, MDP0000234834, MDP0000234849, MDP0000234877, MDP0000234889, MDP0000234929, MDP0000234942,
MDP0000235002, MDP0000235067, MDP0000235118, MDP0000235200, MDP0000235302, MDP0000235319, MDP0000235386, MDP0000235400, MDP0000235483, MDP0000235558, MDP0000235752, MDP0000235765, MDP0000235778, MDP0000236058, MDP0000236154, MDP0000236172, MDP0000236279, MDP0000236291, MDP0000236306, MDP0000236317, MDP0000236328, MDP0000236355, MDP0000236536, MDP0000236635, MDP0000236651,
MDP0000236701, MDP0000236720, MDP0000236778, MDP0000237000, MDP0000237272, MDP0000237292, MDP0000237304, MDP0000237340, MDP0000237395, MDP0000237398, MDP0000237498, MDP0000237536, MDP0000237553, MDP0000237571, MDP0000237666, MDP0000237694, MDP0000237794, MDP0000237831, MDP0000237848, MDP0000237883, MDP0000237953, MDP0000237988, MDP0000238099, MDP0000238147, MDP0000238258,
MDP0000238401, MDP0000238469, MDP0000238477, MDP0000238513, MDP0000238514, MDP0000238548, MDP0000238639, MDP0000238667, MDP0000238674, MDP0000238689, MDP0000238754, MDP0000238936, MDP0000238982, MDP0000239170, MDP0000239178, MDP0000239288, MDP0000239467, MDP0000239505, MDP0000239508, MDP0000239530, MDP0000239614, MDP0000239617, MDP0000239696, MDP0000239710, MDP0000239824,
MDP0000239850, MDP0000239859, MDP0000239956, MDP0000239999, MDP0000240189, MDP0000240256, MDP0000240313, MDP0000240321, MDP0000240390, MDP0000240395, MDP0000240415, MDP0000240418, MDP0000240422, MDP0000240449, MDP0000240557, MDP0000240575, MDP0000240599, MDP0000240626, MDP0000240722, MDP0000240723, MDP0000240778, MDP0000240852, MDP0000240930, MDP0000241006, MDP0000241070,
MDP0000241086, MDP0000241137, MDP0000241165, MDP0000241183, MDP0000241200, MDP0000241255, MDP0000241298, MDP0000241380, MDP0000241487, MDP0000241504, MDP0000241903, MDP0000241912, MDP0000241913, MDP0000241925, MDP0000241939, MDP0000241955, MDP0000241967, MDP0000242012, MDP0000242101, MDP0000242235, MDP0000242267, MDP0000242314, MDP0000242327, MDP0000242354, MDP0000242423,
MDP0000242456, MDP0000242528, MDP0000242569, MDP0000242582, MDP0000242685, MDP0000242726, MDP0000242848, MDP0000242900, MDP0000242926, MDP0000243102, MDP0000243113, MDP0000243164, MDP0000243178, MDP0000243227, MDP0000243236, MDP0000243257, MDP0000243290, MDP0000243369, MDP0000243393, MDP0000243418, MDP0000243419, MDP0000243482, MDP0000243529, MDP0000243533, MDP0000243551,
MDP0000243556, MDP0000243610, MDP0000243614, MDP0000243781, MDP0000243825, MDP0000243858, MDP0000243895, MDP0000243946, MDP0000243995, MDP0000244116, MDP0000244133, MDP0000244230, MDP0000244251, MDP0000244436, MDP0000244493, MDP0000244571, MDP0000244593, MDP0000244824, MDP0000244857, MDP0000244954, MDP0000244986, MDP0000245114, MDP0000245153, MDP0000245209, MDP0000245257,
MDP0000245289, MDP0000245330, MDP0000245413, MDP0000245451, MDP0000245544, MDP0000245553, MDP0000245554, MDP0000245621, MDP0000245846, MDP0000245873, MDP0000245979, MDP0000246170, MDP0000246258, MDP0000246308, MDP0000246448, MDP0000246502, MDP0000246527, MDP0000246585, MDP0000246775, MDP0000246887, MDP0000246902, MDP0000246926, MDP0000246934, MDP0000246967, MDP0000246970,
MDP0000247014, MDP0000247019, MDP0000247088, MDP0000247204, MDP0000247249, MDP0000247371, MDP0000247408, MDP0000247514, MDP0000247601, MDP0000247620, MDP0000247737, MDP0000247815, MDP0000247842, MDP0000247873, MDP0000247881, MDP0000248043, MDP0000248047, MDP0000248094, MDP0000248176, MDP0000248289, MDP0000248299, MDP0000248311, MDP0000248409, MDP0000248430, MDP0000248470,
MDP0000248531, MDP0000248545, MDP0000248549, MDP0000248652, MDP0000248739, MDP0000248817, MDP0000248838, MDP0000248849, MDP0000248901, MDP0000248904, MDP0000249034, MDP0000249078, MDP0000249098, MDP0000249125, MDP0000249171, MDP0000249245, MDP0000249275, MDP0000249278, MDP0000249285, MDP0000249342, MDP0000249405, MDP0000249507, MDP0000249932, MDP0000249969, MDP0000250093,
MDP0000250138, MDP0000250217, MDP0000250222, MDP0000250257, MDP0000250265, MDP0000250294, MDP0000250310, MDP0000250332, MDP0000250399, MDP0000250430, MDP0000250547, MDP0000250557, MDP0000250672, MDP0000250717, MDP0000250828, MDP0000250856, MDP0000250862, MDP0000250871, MDP0000250917, MDP0000250954, MDP0000250967, MDP0000251002, MDP0000251037, MDP0000251099, MDP0000251137,
MDP0000251259, MDP0000251282, MDP0000251316, MDP0000251357, MDP0000251447, MDP0000251448, MDP0000251480, MDP0000251647, MDP0000251701, MDP0000251810, MDP0000251858, MDP0000251871, MDP0000251916, MDP0000251934, MDP0000251959, MDP0000251966, MDP0000252006, MDP0000252021, MDP0000252034, MDP0000252038, MDP0000252042, MDP0000252047, MDP0000252130, MDP0000252388, MDP0000252419,
MDP0000252421, MDP0000252446, MDP0000252519, MDP0000252536, MDP0000252552, MDP0000252590, MDP0000252595, MDP0000252746, MDP0000252992, MDP0000253004, MDP0000253074, MDP0000253080, MDP0000253127, MDP0000253143, MDP0000253144, MDP0000253201, MDP0000253249, MDP0000253298, MDP0000253438, MDP0000253476, MDP0000253491, MDP0000253541, MDP0000253547, MDP0000253572, MDP0000253740,
MDP0000253807, MDP0000253821, MDP0000253886, MDP0000253995, MDP0000254009, MDP0000254148, MDP0000254168, MDP0000254170, MDP0000254208, MDP0000254224, MDP0000254277, MDP0000254288, MDP0000254314, MDP0000254518, MDP0000254571, MDP0000254592, MDP0000254603, MDP0000254668, MDP0000254861, MDP0000254985, MDP0000255067, MDP0000255115, MDP0000255134, MDP0000255162, MDP0000255187,
MDP0000255193, MDP0000255255, MDP0000255275, MDP0000255315, MDP0000255421, MDP0000255481, MDP0000255503, MDP0000255595, MDP0000255617, MDP0000255648, MDP0000255751, MDP0000255796, MDP0000255806, MDP0000255807, MDP0000255883, MDP0000255887, MDP0000255915, MDP0000255931, MDP0000255954, MDP0000255970, MDP0000255994, MDP0000256055, MDP0000256148, MDP0000256191, MDP0000256210,
MDP0000256258, MDP0000256280, MDP0000256443, MDP0000256464, MDP0000256468, MDP0000256587, MDP0000256668, MDP0000256722, MDP0000256767, MDP0000256789, MDP0000256886, MDP0000256894, MDP0000256961, MDP0000257201, MDP0000257298, MDP0000257307, MDP0000257313, MDP0000257380, MDP0000257415, MDP0000257422, MDP0000257436, MDP0000257539, MDP0000257627, MDP0000257637, MDP0000257662,
MDP0000257669, MDP0000257808, MDP0000257842, MDP0000257929, MDP0000257950, MDP0000258004, MDP0000258080, MDP0000258100, MDP0000258171, MDP0000258338, MDP0000258414, MDP0000258482, MDP0000258604, MDP0000258605, MDP0000258831, MDP0000258868, MDP0000258904, MDP0000258950, MDP0000258980, MDP0000258983, MDP0000259081, MDP0000259111, MDP0000259176, MDP0000259231, MDP0000259259,
MDP0000259388, MDP0000259453, MDP0000259496, MDP0000259511, MDP0000259524, MDP0000259631, MDP0000259730, MDP0000259798, MDP0000259866, MDP0000259940, MDP0000259967, MDP0000259992, MDP0000260027, MDP0000260056, MDP0000260107, MDP0000260109, MDP0000260125, MDP0000260251, MDP0000260328, MDP0000260354, MDP0000260375, MDP0000260399, MDP0000260444, MDP0000260500, MDP0000260519,
MDP0000260561, MDP0000260655, MDP0000260695, MDP0000260705, MDP0000260735, MDP0000260895, MDP0000260963, MDP0000261073, MDP0000261082, MDP0000261120, MDP0000261154, MDP0000261183, MDP0000261329, MDP0000261331, MDP0000261353, MDP0000261354, MDP0000261375, MDP0000261398, MDP0000261439, MDP0000261545, MDP0000261563, MDP0000261638, MDP0000261679, MDP0000261707, MDP0000261740,
MDP0000261746, MDP0000261758, MDP0000261760, MDP0000261793, MDP0000261842, MDP0000261942, MDP0000262020, MDP0000262210, MDP0000262301, MDP0000262323, MDP0000262349, MDP0000262390, MDP0000262482, MDP0000262498, MDP0000262602, MDP0000262639, MDP0000262661, MDP0000262664, MDP0000262667, MDP0000262749, MDP0000262805, MDP0000262811, MDP0000262845, MDP0000262913, MDP0000262976,
MDP0000263008, MDP0000263035, MDP0000263148, MDP0000263166, MDP0000263194, MDP0000263223, MDP0000263230, MDP0000263286, MDP0000263287, MDP0000263417, MDP0000263576, MDP0000263610, MDP0000263630, MDP0000263654, MDP0000263680, MDP0000263705, MDP0000263835, MDP0000263853, MDP0000263884, MDP0000263999, MDP0000264063, MDP0000264119, MDP0000264228, MDP0000264271, MDP0000264361,
MDP0000264383, MDP0000264393, MDP0000264399, MDP0000264403, MDP0000264406, MDP0000264412, MDP0000264749, MDP0000264803, MDP0000264806, MDP0000264837, MDP0000264845, MDP0000264861, MDP0000264879, MDP0000264884, MDP0000264902, MDP0000264920, MDP0000264934, MDP0000265007, MDP0000265047, MDP0000265110, MDP0000265155, MDP0000265187, MDP0000265189, MDP0000265228, MDP0000265233,
MDP0000265371, MDP0000265411, MDP0000265619, MDP0000265633, MDP0000265643, MDP0000265669, MDP0000265747, MDP0000265752, MDP0000265760, MDP0000265764, MDP0000265765, MDP0000265868, MDP0000265911, MDP0000265947, MDP0000266030, MDP0000266039, MDP0000266087, MDP0000266119, MDP0000266237, MDP0000266286, MDP0000266305, MDP0000266314, MDP0000266343, MDP0000266381, MDP0000266475,
MDP0000266515, MDP0000266531, MDP0000266556, MDP0000266595, MDP0000266665, MDP0000266741, MDP0000266765, MDP0000266770, MDP0000266782, MDP0000266815, MDP0000266900, MDP0000266919, MDP0000266996, MDP0000267086, MDP0000267144, MDP0000267175, MDP0000267317, MDP0000267350, MDP0000267428, MDP0000267478, MDP0000267621, MDP0000267643, MDP0000267682, MDP0000267692, MDP0000267752,
MDP0000267783, MDP0000267886, MDP0000268208, MDP0000268246, MDP0000268250, MDP0000268271, MDP0000268475, MDP0000268494, MDP0000268525, MDP0000268547, MDP0000268632, MDP0000268690, MDP0000268811, MDP0000268869, MDP0000268909, MDP0000269038, MDP0000269045, MDP0000269126, MDP0000269261, MDP0000269288, MDP0000269333, MDP0000269334, MDP0000269370, MDP0000269393, MDP0000269413,
MDP0000269476, MDP0000269678, MDP0000269746, MDP0000269771, MDP0000269776, MDP0000269794, MDP0000269846, MDP0000269857, MDP0000269869, MDP0000269977, MDP0000269990, MDP0000270025, MDP0000270046, MDP0000270149, MDP0000270189, MDP0000270293, MDP0000270519, MDP0000270674, MDP0000270739, MDP0000270789, MDP0000270825, MDP0000270937, MDP0000270956, MDP0000270966, MDP0000271048,
MDP0000271057, MDP0000271231, MDP0000271244, MDP0000271269, MDP0000271363, MDP0000271384, MDP0000271399, MDP0000271459, MDP0000271469, MDP0000271500, MDP0000271579, MDP0000271593, MDP0000271666, MDP0000271686, MDP0000271764, MDP0000271770, MDP0000271872, MDP0000271929, MDP0000272088, MDP0000272108, MDP0000272253, MDP0000272409, MDP0000272426, MDP0000272492, MDP0000272499,
MDP0000272502, MDP0000272515, MDP0000272522, MDP0000272545, MDP0000272549, MDP0000272620, MDP0000272716, MDP0000272743, MDP0000272818, MDP0000272823, MDP0000272841, MDP0000272879, MDP0000272922, MDP0000272940, MDP0000272980, MDP0000272991, MDP0000273049, MDP0000273085, MDP0000273116, MDP0000273211, MDP0000273274, MDP0000273370, MDP0000273434, MDP0000273484, MDP0000273540,
MDP0000273828, MDP0000273948, MDP0000273960, MDP0000273973, MDP0000274009, MDP0000274016, MDP0000274035, MDP0000274084, MDP0000274260, MDP0000274301, MDP0000274322, MDP0000274423, MDP0000274435, MDP0000274473, MDP0000274495, MDP0000274501, MDP0000274614, MDP0000274668, MDP0000274685, MDP0000274694, MDP0000274714, MDP0000274766, MDP0000274774, MDP0000274797, MDP0000274831,
MDP0000274850, MDP0000274864, MDP0000275016, MDP0000275088, MDP0000275099, MDP0000275177, MDP0000275407, MDP0000275415, MDP0000275503, MDP0000275507, MDP0000275537, MDP0000275704, MDP0000275713, MDP0000275791, MDP0000275792, MDP0000275840, MDP0000275896, MDP0000275915, MDP0000275933, MDP0000275997, MDP0000276129, MDP0000276160, MDP0000276176, MDP0000276238, MDP0000276257,
MDP0000276311, MDP0000276319, MDP0000276411, MDP0000276435, MDP0000276462, MDP0000276483, MDP0000276703, MDP0000276878, MDP0000276889, MDP0000276899, MDP0000276970, MDP0000277046, MDP0000277077, MDP0000277082, MDP0000277088, MDP0000277095, MDP0000277099, MDP0000277235, MDP0000277290, MDP0000277296, MDP0000277302, MDP0000277388, MDP0000277394, MDP0000277499, MDP0000277695,
MDP0000277718, MDP0000277775, MDP0000277822, MDP0000277889, MDP0000277933, MDP0000277934, MDP0000278078, MDP0000278100, MDP0000278185, MDP0000278198, MDP0000278259, MDP0000278283, MDP0000278347, MDP0000278349, MDP0000278365, MDP0000278373, MDP0000278395, MDP0000278407, MDP0000278433, MDP0000278449, MDP0000278459, MDP0000278555, MDP0000278660, MDP0000278681, MDP0000278714,
MDP0000278764, MDP0000278819, MDP0000278820, MDP0000278837, MDP0000278885, MDP0000278938, MDP0000278941, MDP0000278963, MDP0000278989, MDP0000279052, MDP0000279102, MDP0000279113, MDP0000279205, MDP0000279255, MDP0000279333, MDP0000279344, MDP0000279447, MDP0000279502, MDP0000279566, MDP0000279653, MDP0000279733, MDP0000279807, MDP0000279891, MDP0000279956, MDP0000280040,
MDP0000280075, MDP0000280108, MDP0000280170, MDP0000280185, MDP0000280208, MDP0000280233, MDP0000280258, MDP0000280319, MDP0000280327, MDP0000280348, MDP0000280421, MDP0000280459, MDP0000280468, MDP0000280505, MDP0000280527, MDP0000280595, MDP0000280612, MDP0000280623, MDP0000280662, MDP0000280691, MDP0000280831, MDP0000280910, MDP0000280970, MDP0000280974, MDP0000280992,
MDP0000281059, MDP0000281154, MDP0000281167, MDP0000281302, MDP0000281427, MDP0000281445, MDP0000281451, MDP0000281526, MDP0000281527, MDP0000281533, MDP0000281540, MDP0000281609, MDP0000281651, MDP0000281672, MDP0000281828, MDP0000281883, MDP0000281934, MDP0000282000, MDP0000282038, MDP0000282077, MDP0000282119, MDP0000282140, MDP0000282435, MDP0000282546, MDP0000282556,
MDP0000282682, MDP0000282696, MDP0000282755, MDP0000282761, MDP0000282848, MDP0000283008, MDP0000283028, MDP0000283038, MDP0000283076, MDP0000283089, MDP0000283129, MDP0000283166, MDP0000283359, MDP0000283595, MDP0000283684, MDP0000283823, MDP0000283921, MDP0000283944, MDP0000284049, MDP0000284187, MDP0000284256, MDP0000284257, MDP0000284331, MDP0000284483, MDP0000284484,
MDP0000284507, MDP0000284550, MDP0000284646, MDP0000284691, MDP0000284712, MDP0000284776, MDP0000285121, MDP0000285142, MDP0000285147, MDP0000285225, MDP0000285235, MDP0000285240, MDP0000285242, MDP0000285347, MDP0000285475, MDP0000285490, MDP0000285644, MDP0000285658, MDP0000285668, MDP0000285682, MDP0000285731, MDP0000285802, MDP0000285883, MDP0000286005, MDP0000286047,
MDP0000286094, MDP0000286153, MDP0000286298, MDP0000286321, MDP0000286322, MDP0000286329, MDP0000286353, MDP0000286396, MDP0000286399, MDP0000286412, MDP0000286456, MDP0000286554, MDP0000286595, MDP0000286637, MDP0000286646, MDP0000286700, MDP0000286856, MDP0000286949, MDP0000286956, MDP0000286994, MDP0000287090, MDP0000287313, MDP0000287328, MDP0000287428, MDP0000287580,
MDP0000287608, MDP0000287753, MDP0000287755, MDP0000287808, MDP0000287839, MDP0000287857, MDP0000287900, MDP0000288021, MDP0000288052, MDP0000288146, MDP0000288234, MDP0000288267, MDP0000288345, MDP0000288378, MDP0000288413, MDP0000288583, MDP0000288584, MDP0000288637, MDP0000288732, MDP0000288736, MDP0000288794, MDP0000288876, MDP0000288926, MDP0000289008, MDP0000289153,
MDP0000289236, MDP0000289294, MDP0000289320, MDP0000289337, MDP0000289383, MDP0000289488, MDP0000289571, MDP0000289841, MDP0000289901, MDP0000289918, MDP0000289945, MDP0000289954, MDP0000289982, MDP0000290004, MDP0000290059, MDP0000290090, MDP0000290099, MDP0000290147, MDP0000290200, MDP0000290270, MDP0000290320, MDP0000290415, MDP0000290422, MDP0000290476, MDP0000290494,
MDP0000290620, MDP0000290627, MDP0000290650, MDP0000290671, MDP0000290732, MDP0000290889, MDP0000290932, MDP0000290951, MDP0000290979, MDP0000290990, MDP0000291061, MDP0000291063, MDP0000291147, MDP0000291200, MDP0000291218, MDP0000291234, MDP0000291482, MDP0000291488, MDP0000291499, MDP0000291509, MDP0000291588, MDP0000291599, MDP0000291608, MDP0000291620, MDP0000291733,
MDP0000291734, MDP0000291910, MDP0000291916, MDP0000292060, MDP0000292099, MDP0000292177, MDP0000292187, MDP0000292227, MDP0000292272, MDP0000292287, MDP0000292315, MDP0000292369, MDP0000292449, MDP0000292452, MDP0000292462, MDP0000292490, MDP0000292529, MDP0000292604, MDP0000292750, MDP0000292778, MDP0000292815, MDP0000292816, MDP0000292844, MDP0000292855, MDP0000292886,
MDP0000293049, MDP0000293078, MDP0000293156, MDP0000293180, MDP0000293270, MDP0000293289, MDP0000293344, MDP0000293395, MDP0000293406, MDP0000293582, MDP0000293701, MDP0000293711, MDP0000293754, MDP0000293785, MDP0000293857, MDP0000293865, MDP0000293886, MDP0000293915, MDP0000293925, MDP0000293970, MDP0000294064, MDP0000294108, MDP0000294116, MDP0000294123, MDP0000294127,
MDP0000294224, MDP0000294303, MDP0000294380, MDP0000294382, MDP0000294385, MDP0000294429, MDP0000294430, MDP0000294589, MDP0000294615, MDP0000294630, MDP0000294642, MDP0000294661, MDP0000294700, MDP0000294785, MDP0000294810, MDP0000294840, MDP0000294856, MDP0000295063, MDP0000295137, MDP0000295145, MDP0000295195, MDP0000295227, MDP0000295258, MDP0000295325, MDP0000295442,
MDP0000295589, MDP0000295593, MDP0000295742, MDP0000295782, MDP0000295825, MDP0000295965, MDP0000296210, MDP0000296215, MDP0000296279, MDP0000296347, MDP0000296350, MDP0000296372, MDP0000296399, MDP0000296459, MDP0000296485, MDP0000296534, MDP0000296619, MDP0000296620, MDP0000296668, MDP0000296702, MDP0000296708, MDP0000296712, MDP0000296767, MDP0000296812, MDP0000296847,
MDP0000297007, MDP0000297123, MDP0000297462, MDP0000297529, MDP0000297531, MDP0000297576, MDP0000297585, MDP0000297634, MDP0000297641, MDP0000297702, MDP0000297745, MDP0000297821, MDP0000297928, MDP0000298022, MDP0000298042, MDP0000298084, MDP0000298133, MDP0000298189, MDP0000298194, MDP0000298240, MDP0000298244, MDP0000298335, MDP0000298429, MDP0000298491, MDP0000298505,
MDP0000298598, MDP0000298705, MDP0000298729, MDP0000298742, MDP0000298852, MDP0000298903, MDP0000298965, MDP0000298976, MDP0000299045, MDP0000299188, MDP0000299245, MDP0000299261, MDP0000299365, MDP0000299372, MDP0000299484, MDP0000299541, MDP0000299566, MDP0000299673, MDP0000299785, MDP0000299826, MDP0000299890, MDP0000299959, MDP0000299981, MDP0000299992, MDP0000300083,
MDP0000300246, MDP0000300438, MDP0000300452, MDP0000300456, MDP0000300519, MDP0000300522, MDP0000300532, MDP0000300556, MDP0000300592, MDP0000300617, MDP0000300667, MDP0000300859, MDP0000300953, MDP0000301020, MDP0000301135, MDP0000301139, MDP0000301169, MDP0000301199, MDP0000301224, MDP0000301243, MDP0000301254, MDP0000301367, MDP0000301451, MDP0000301481, MDP0000301534,
MDP0000301544, MDP0000301610, MDP0000301845, MDP0000301908, MDP0000301931, MDP0000301950, MDP0000302073, MDP0000302114, MDP0000302120, MDP0000302198, MDP0000302282, MDP0000302300, MDP0000302349, MDP0000302397, MDP0000302426, MDP0000302540, MDP0000302650, MDP0000302661, MDP0000302690, MDP0000302701, MDP0000302779, MDP0000302828, MDP0000302895, MDP0000302898, MDP0000302966,
MDP0000302974, MDP0000303041, MDP0000303062, MDP0000303103, MDP0000303161, MDP0000303289, MDP0000303328, MDP0000303353, MDP0000303378, MDP0000303379, MDP0000303387, MDP0000303401, MDP0000303420, MDP0000303483, MDP0000303625, MDP0000303736, MDP0000303750, MDP0000303763, MDP0000303816, MDP0000303994, MDP0000304061, MDP0000304113, MDP0000304297, MDP0000304462, MDP0000304527,
MDP0000304528, MDP0000304609, MDP0000304651, MDP0000304728, MDP0000304785, MDP0000304816, MDP0000304881, MDP0000304892, MDP0000304941, MDP0000304954, MDP0000305017, MDP0000305038, MDP0000305091, MDP0000305095, MDP0000305152, MDP0000305249, MDP0000305371, MDP0000305384, MDP0000305441, MDP0000305630, MDP0000305772, MDP0000305859, MDP0000305874, MDP0000305973, MDP0000306173,
MDP0000306273, MDP0000306387, MDP0000306394, MDP0000306426, MDP0000306441, MDP0000306486, MDP0000306503, MDP0000306557, MDP0000306578, MDP0000306580, MDP0000306640, MDP0000306656, MDP0000306673, MDP0000306700, MDP0000306730, MDP0000306733, MDP0000306773, MDP0000306801, MDP0000306900, MDP0000306980, MDP0000307117, MDP0000307175, MDP0000307238, MDP0000307243, MDP0000307451,
MDP0000307465, MDP0000307492, MDP0000307505, MDP0000307573, MDP0000307703, MDP0000307719, MDP0000307776, MDP0000307804, MDP0000307809, MDP0000307854, MDP0000307943, MDP0000307957, MDP0000307989, MDP0000308069, MDP0000308074, MDP0000308148, MDP0000308157, MDP0000308165, MDP0000308191, MDP0000308219, MDP0000308285, MDP0000308403, MDP0000308427, MDP0000308434, MDP0000308515,
MDP0000308517, MDP0000308565, MDP0000308613, MDP0000308617, MDP0000308706, MDP0000308750, MDP0000308790, MDP0000308798, MDP0000308852, MDP0000308863, MDP0000308924, MDP0000308999, MDP0000309026, MDP0000309291, MDP0000309427, MDP0000309469, MDP0000309476, MDP0000309512, MDP0000309555, MDP0000309565, MDP0000309575, MDP0000309677, MDP0000309723, MDP0000309749, MDP0000309776,
MDP0000309792, MDP0000309946, MDP0000309960, MDP0000309976, MDP0000309977, MDP0000309999, MDP0000310013, MDP0000310038, MDP0000310076, MDP0000310202, MDP0000310289, MDP0000310392, MDP0000310452, MDP0000310564, MDP0000310598, MDP0000310599, MDP0000310615, MDP0000310621, MDP0000310867, MDP0000310897, MDP0000310940, MDP0000310946, MDP0000310992, MDP0000310993, MDP0000311043,
MDP0000311106, MDP0000311232, MDP0000311240, MDP0000311287, MDP0000311297, MDP0000311359, MDP0000311380, MDP0000311381, MDP0000311410, MDP0000311452, MDP0000311542, MDP0000311558, MDP0000311681, MDP0000311705, MDP0000311762, MDP0000311776, MDP0000311787, MDP0000311788, MDP0000311801, MDP0000311856, MDP0000311868, MDP0000311914, MDP0000311924, MDP0000311938, MDP0000311948,
MDP0000312017, MDP0000312022, MDP0000312054, MDP0000312162, MDP0000312246, MDP0000312266, MDP0000312273, MDP0000312316, MDP0000312415, MDP0000312453, MDP0000312546, MDP0000312563, MDP0000312565, MDP0000312567, MDP0000312578, MDP0000312604, MDP0000312606, MDP0000312618, MDP0000312680, MDP0000312716, MDP0000312734, MDP0000312767, MDP0000312778, MDP0000312875, MDP0000312928,
MDP0000312944, MDP0000312967, MDP0000313133, MDP0000313214, MDP0000313341, MDP0000313425, MDP0000313485, MDP0000313506, MDP0000313546, MDP0000313569, MDP0000313615, MDP0000313727, MDP0000313744, MDP0000313787, MDP0000313884, MDP0000313897, MDP0000313984, MDP0000313998, MDP0000314009, MDP0000314031, MDP0000314074, MDP0000314116, MDP0000314127, MDP0000314227, MDP0000314233,
MDP0000314267, MDP0000314365, MDP0000314441, MDP0000314518, MDP0000314667, MDP0000314685, MDP0000314729, MDP0000314786, MDP0000314792, MDP0000314851, MDP0000314945, MDP0000314968, MDP0000314984, MDP0000315037, MDP0000315192, MDP0000315206, MDP0000315228, MDP0000315259, MDP0000315273, MDP0000315335, MDP0000315338, MDP0000315378, MDP0000315396, MDP0000315469, MDP0000315498,
MDP0000315507, MDP0000315574, MDP0000315677, MDP0000315706, MDP0000315733, MDP0000315759, MDP0000315831, MDP0000315904, MDP0000316084, MDP0000316126, MDP0000316192, MDP0000316238, MDP0000316249, MDP0000316304, MDP0000316379, MDP0000316664, MDP0000316781, MDP0000316867, MDP0000317076, MDP0000317078, MDP0000317140, MDP0000317313, MDP0000317523, MDP0000317594, MDP0000317621,
MDP0000317633, MDP0000317660, MDP0000317681, MDP0000317715, MDP0000317726, MDP0000317779, MDP0000317848, MDP0000317856, MDP0000317931, MDP0000317993, MDP0000318167, MDP0000318284, MDP0000318316, MDP0000318389, MDP0000318459, MDP0000318506, MDP0000318523, MDP0000318530, MDP0000318546, MDP0000318586, MDP0000318670, MDP0000318675, MDP0000318683, MDP0000318730, MDP0000318802,
MDP0000318870, MDP0000318900, MDP0000318968, MDP0000318995, MDP0000319120, MDP0000319153, MDP0000319175, MDP0000319195, MDP0000319225, MDP0000319235, MDP0000319331, MDP0000319342, MDP0000319344, MDP0000319377, MDP0000319392, MDP0000319433, MDP0000319456, MDP0000319486, MDP0000319493, MDP0000319553, MDP0000319596, MDP0000319618, MDP0000319659, MDP0000319684, MDP0000319700,
MDP0000319733, MDP0000319775, MDP0000319792, MDP0000319851, MDP0000319853, MDP0000319871, MDP0000319874, MDP0000319911, MDP0000319912, MDP0000319957, MDP0000320033, MDP0000320110, MDP0000320149, MDP0000320233, MDP0000320310, MDP0000320408, MDP0000320496, MDP0000320511, MDP0000320576, MDP0000320601, MDP0000320614, MDP0000320628, MDP0000320684, MDP0000320707, MDP0000320737,
MDP0000320755, MDP0000320796, MDP0000320797, MDP0000320805, MDP0000320827, MDP0000320910, MDP0000320993, MDP0000321075, MDP0000321078, MDP0000321091, MDP0000321182, MDP0000321223, MDP0000321233, MDP0000321249, MDP0000321262, MDP0000321285, MDP0000321294, MDP0000321372, MDP0000321447, MDP0000321512, MDP0000321541, MDP0000321548, MDP0000321641, MDP0000321670, MDP0000321679
